Organism: Glycine max
Source: MapMan bin assignment (MapMan store resource 533)

Genes assigned to this bin (12):
- LOC100818063 (beta-amylase 3, chloroplastic)
- LOC100781423 (beta-amylase 1, chloroplastic)
- LOC100807365 (beta-amylase)
- BMY2 (beta-amylase)
- LOC547684 (beta-amylase)
- LOC100786079 (beta-amylase 3, chloroplastic)
- LOC100787580 (beta-amylase)
- LOC547931 (beta-amylase)
- glyma.13g305200
- LOC100781448 (beta-amylase 1, chloroplastic)
- LOC100778885 (inactive beta-amylase 9)
- LOC100784912 (beta-amylase 3, chloroplastic)

MapMan bin: Carbohydrate metabolism > starch metabolism > degradation > hydrolysis and phosphorolysis > amylase activities > beta amylase
Identifier: 3.2.3.3.1.2
Parent bin: Carbohydrate metabolism > starch metabolism > degradation > hydrolysis and phosphorolysis > amylase activities
